Organism: Adhaeribacter soli. Proteins placed by automatic annotation (unreviewed entries).

Sub-pathway: 5-oxo-4,5-dihydro-2-furylacetate from catechol
Step 1 of 3: catechol 1,2-dioxygenase (EC 1.13.11.1). Genes: catA (F0P94_17110, A0A5N1IJ11)
  catechol + O2 = cis,cis-muconate + 2 H(+) [RHEA:23852]
Step 3 of 3: muconolactone Delta-isomerase (EC 5.3.3.4). Genes: catC (F0P94_17105, A0A5N1ILX7)
  (S)-muconolactone = (4,5-dihydro-5-oxofuran-2-yl)-acetate [RHEA:12348]

Pathway: beta-ketoadipate pathway (aromatic compound metabolism) in Adhaeribacter soli.
